Aromatic amino acid biosynthesis in Hippea maritima DSM 10411

Genome GCF_000194135.1 (Campylobacterota); 18 of 23 orthologous groups present.

- AroGA, 3-deoxy-D-arabino-heptulosonate 7-phosphate (DAHP) synthase (COG2876; EC 2.5.1.54): HIPMA_RS04435 (WP_013681871.1, 343 aa)
- AroB, 3-dehydroquinate synthetase (COG0337; EC 4.2.3.4): HIPMA_RS01150 (WP_013681248.1, 355 aa)
- AroQ, 3-dehydroquinate dehydratase (COG0757; EC 4.2.1.10): HIPMA_RS08625 (WP_013682638.1, 148 aa)
- AroE, Shikimate 5-dehydrogenase (COG0169; EC 1.1.1.25): HIPMA_RS02465 (WP_013681490.1, 273 aa)
- AroK, Shikimate kinase (COG0703; EC 2.7.1.71): HIPMA_RS02185 (WP_169309462.1, 166 aa), HIPMA_RS04120 (WP_013681813.1, 164 aa)
- AroA, 5-enolpyruvylshikimate-3-phosphate synthase (COG0128; EC 2.5.1.19): HIPMA_RS02705 (WP_013681537.1, 422 aa)
- AroC, Chorismate synthase (COG0082; EC 4.2.3.5): HIPMA_RS04115 (WP_013681812.1, 384 aa)
- PheA, Chorismate mutase (COG1605; EC 5.4.99.5): HIPMA_RS00145 (WP_041323902.1, 369 aa)
- PheA2, Prephenate dehydratase (COG0077; EC 4.2.1.51): HIPMA_RS00145 (WP_041323902.1, 369 aa)
- TyrA, Prephenate dehydrogenase (COG0287; EC 1.3.1.12): HIPMA_RS05375 (WP_013682049.1, 279 aa)
- TrpE, Anthranilate/para-aminobenzoate synthases component I (COG0147): HIPMA_RS08080 (WP_013682545.1, 459 aa)
- PabA, Anthranilate/para-aminobenzoate synthase component II (glutamine amidotransferase) (COG0512): HIPMA_RS08085 (WP_013682546.1, 190 aa)
- TrpD, Anthranilate phosphoribosyltransferase glycosyltransferase domain (COG0547; EC 2.4.2.18): HIPMA_RS08090 (WP_013682547.1, 330 aa)
- TrpF, Phosphoribosylanthranilate isomerase (COG0135; EC 5.3.1.24): HIPMA_RS08100 (WP_013682549.1, 190 aa)
- TrpC, Indole-3-glycerol phosphate synthase (COG0134; EC 4.1.1.48): HIPMA_RS05015 (WP_013681977.1, 190 aa), HIPMA_RS08095 (WP_013682548.1, 244 aa)
- TrpA, Tryptophan synthase alpha chain (COG0159; EC 4.2.1.20): HIPMA_RS08110 (WP_013682551.1, 233 aa)
- TrpB, Tryptophan synthase beta chain (COG0133; EC 4.2.1.20): HIPMA_RS08105 (WP_013682550.1, 386 aa)
- TrpB2, Predicted alternative tryptophan synthase beta-subunit (paralog of TrpB) (COG1350; EC 4.2.1.20): HIPMA_RS02230 (WP_013681445.1, 449 aa)
Not found in this genome: AroG1 (COG0722), AroG2 (COG3200), AroD (COG0710), AroK2 (COG1685), AroH (COG4401)
